Butanoate metabolism in Kluyveromyces lactis
Subsystem of ecModel_batch (Yeast-Species-GEMs, ec_Kluyveromyces_lactis_GEM), a genome-scale metabolic model of Kluyveromyces lactis. It holds 17 reactions and 8 genes.

- 2-oxobutanoate + H+ + pyruvate → pmet_r_0016 in the mitochondrion. 2-aceto-2-hydroxybutanoate synthase (arm), encoded by (ILV6 and ILV2) or ILV2.
- pmet_r_0016 [mitochondrion] + 1.7253e-05 prot_Q6CKA0 [cytoplasm] + 1.7253e-05 prot_Q6CVE8 [cytoplasm] → (S)-2-acetyl-2-hydroxybutanoate [mitochondrion] + CO2 [mitochondrion]. 2-aceto-2-hydroxybutanoate synthase (No1), encoded by ILV6 and ILV2.
- pmet_r_0016 [mitochondrion] + 1.7253e-05 prot_Q6CVE8 [cytoplasm] → (S)-2-acetyl-2-hydroxybutanoate [mitochondrion] + CO2 [mitochondrion]. 2-aceto-2-hydroxybutanoate synthase (No2), encoded by ILV2.
- H+ + 2 pyruvate → pmet_r_0097 in the mitochondrion. acetolactate synthase (arm), encoded by (ILV6 and ILV2) or ILV2.
- 3.4507e-05 prot_Q6CKA0 [cytoplasm] + 3.4507e-05 prot_Q6CVE8 [cytoplasm] + pmet_r_0097 [mitochondrion] → 2-acetyllactic acid [mitochondrion] + CO2 [mitochondrion]. acetolactate synthase (No1), encoded by ILV6 and ILV2.
- 3.4507e-05 prot_Q6CVE8 [cytoplasm] + pmet_r_0097 [mitochondrion] → 2-acetyllactic acid [mitochondrion] + CO2 [mitochondrion]. acetolactate synthase (No2), encoded by ILV2.
- (R,R)-2,3-butanediol + NAD → (R)-acetoin + H+ + NADH in the cytoplasm. (R,R)-butanediol dehydrogenase (EC 1.1.1.4), encoded by BDH1.
- (R)-acetoin + H+ + NADH → (R,R)-2,3-butanediol + NAD in the cytoplasm. (R,R)-butanediol dehydrogenase (reversible) (EC 1.1.1.4), encoded by BDH1.
- 2 acetyl-CoA → acetoacetyl-CoA + CoA in the cytoplasm. acetyl-CoA C-acetyltransferase (EC 2.3.1.9), encoded by ERG10.
- acetoacetyl-CoA + CoA → 2 acetyl-CoA in the cytoplasm. acetyl-CoA C-acetyltransferase (reversible) (EC 2.3.1.9), encoded by ERG10.
- acetoacetyl-CoA + acetyl-CoA + H2O + 8.33334e-06 prot_Q6CRB0 → 3-hydroxy-3-methylglutaryl-CoA + CoA + H+ in the cytoplasm. hydroxymethylglutaryl CoA synthase (No1), encoded by ERG13.
- 2 acetyl-CoA → acetoacetyl-CoA + CoA in the mitochondrion. acetyl-CoA C-acetyltransferase (EC 2.3.1.9), encoded by ERG10.
- acetoacetyl-CoA + CoA → 2 acetyl-CoA in the mitochondrion. acetyl-CoA C-acetyltransferase (reversible) (EC 2.3.1.9), encoded by ERG10.
- acetoacetyl-CoA [mitochondrion] + acetyl-CoA [mitochondrion] + H2O [mitochondrion] + 8.33334e-06 prot_Q6CRB0 [cytoplasm] → 3-hydroxy-3-methylglutaryl-CoA [mitochondrion] + CoA [mitochondrion] + H+ [mitochondrion]. hydroxymethylglutaryl CoA synthase (No1), encoded by ERG13.
- 2-oxoglutarate + gamma-aminobutyrate + 1.8038e-05 prot_Q6CJ86 → L-glutamate + succinic semialdehyde in the cytoplasm. 4-aminobutyrate transaminase (No1), encoded by UGA1.
- H+ + L-glutamate + 4.6874e-06 prot_Q6CT93 → CO2 + gamma-aminobutyrate in the cytoplasm. glutamate decarboxylase (No1), encoded by GAD1.
- H2O + NADP(+) + succinic semialdehyde + 1.2291e-05 prot_Q6CMV1 → 2 H+ + NADPH + succinate in the cytoplasm. succinate-semialdehyde dehydrogenase (NADP) (No1), encoded by UGA2.

Genes: BDH1, ERG10, ILV6, ILV2, UGA1, GAD1, ERG13, UGA2